A KEGG organism pathway
Organism: Marmota marmota marmota (Alpine marmot) (Eukaryotes > Animals > Mammals > Rodents)
The steps and any description are KEGG's general ones. This genome's genes are matched to them by orthology.

## Interactions and regulation (reference wiring, genes placed by orthology)
- Cholic acid/Chenodeoxycholate/Taurocholate binds Nr1h4.
- Nr1h4 binds Rxra.
- Nr1h4 induces expression of Nr0b2, Abcb11 and Abcc2.
- Nr0b2 represses expression of 107142406 [CYP7A1], Slco1a2/Slco1b3 and Slc10a1.
- Nr1h4 induces expression of Abcb4 and Slc51a.
- Sct activates Sctr.
- Sctr activates Gnas/107137583 [GNAS].
- Gnas/107137583 [GNAS] activates Adcy1 group (Adcy1, Adcy2, Adcy3, Adcy4, Adcy5, Adcy6, Adcy7, Adcy8, Adcy9).
- Adcy1 group activates 3',5'-Cyclic AMP.
- 3',5'-Cyclic AMP activates Prkaca/Prkacb/107135580 [PKA].
- Prkaca/Prkacb/107135580 [PKA] activates Cftr.

## Genes
- Hmgcr (107152270): 3-hydroxy-3-methylglutaryl-Coenzyme A reductase isoform X1 [K00021; EC 1.1.1.34]
- 107142406: cytochrome P450 7A1 [K00489; EC 1.14.14.23]
- Baat (107147751): bile acid-CoA:amino acid N-acyltransferase [K00659; EC 2.3.1.65, 3.1.2.27, 3.1.2.2]
- 107147755: LOW QUALITY PROTEIN: acyl-coenzyme A amino acid N-acyltransferase 2-like [K00659; EC 2.3.1.65, 3.1.2.27, 3.1.2.2]
- 107133871: UDP-glucuronosyltransferase 2B31-like [K00699; EC 2.4.1.17]
- 107134958: UDP-glucuronosyltransferase 2B15-like [K00699; EC 2.4.1.17]
- 107138814: UDP-glucuronosyltransferase 1-6 isoform X1 [K00699; EC 2.4.1.17]
- 107138815: UDP-glucuronosyltransferase 1-2-like [K00699; EC 2.4.1.17]
- 107138816: UDP-glucuronosyltransferase 1A8-like [K00699; EC 2.4.1.17]
- 107138818: LOW QUALITY PROTEIN: UDP-glucuronosyltransferase 1A8-like [K00699; EC 2.4.1.17]
- 107139268: UDP-glucuronosyltransferase 2B31-like [K00699; EC 2.4.1.17]
- 107139270: UDP-glucuronosyltransferase 2B31-like isoform X1 [K00699; EC 2.4.1.17]
- 107139271: LOW QUALITY PROTEIN: UDP-glucuronosyltransferase 2B31-like [K00699; EC 2.4.1.17]
- 107139272: UDP-glucuronosyltransferase 2B31-like isoform X1 [K00699; EC 2.4.1.17]
- 107158795: UDP-glucuronosyltransferase 2A3-like isoform X1 [K00699; EC 2.4.1.17]
- 107158800: UDP-glucuronosyltransferase 2B15-like isoform X1 [K00699; EC 2.4.1.17]
- Ephx1 (107140500): epoxide hydrolase 1 [K01253; EC 3.3.2.9]
- Fxyd2 (107145819): sodium/potassium-transporting ATPase subunit gamma isoform X2 [K01538]
- Atp1a4 (107147262): sodium/potassium-transporting ATPase subunit alpha-4 isoform X1 [K01539; EC 7.2.2.13]
- 107147509: sodium/potassium-transporting ATPase subunit alpha-2 [K01539; EC 7.2.2.13]
- Atp1a3 (107151623): sodium/potassium-transporting ATPase subunit alpha-3 [K01539; EC 7.2.2.13]
- Atp1a1 (107156192): sodium/potassium-transporting ATPase subunit alpha-1 [K01539; EC 7.2.2.13]
- Atp1b3 (107143346): sodium/potassium-transporting ATPase subunit beta-3 [K01540]
- Atp1b1 (107147406): sodium/potassium-transporting ATPase subunit beta-1 [K01540]
- Atp1b4 (107152990): protein ATP1B4 isoform X1 [K01540]
- 107153662: sodium/potassium-transporting ATPase subunit beta [K01540]
- Atp1b2 (107158005): sodium/potassium-transporting ATPase subunit beta-2 [K01540]
- Slco1a2 (107152768): solute carrier organic anion transporter family member 1A2 [K03460]
- 107135580: cAMP-dependent protein kinase catalytic subunit beta [K04345; EC 2.7.11.11]
- Prkaca (107144974): cAMP-dependent protein kinase catalytic subunit alpha [K04345; EC 2.7.11.11]
- Prkacb (107158295): cAMP-dependent protein kinase catalytic subunit beta isoform X1 [K04345; EC 2.7.11.11]
- Sctr (107155724): secretin receptor [K04588]
- Gnas (107137572): neuroendocrine secretory protein 55 [K04632]
- 107137583: guanine nucleotide-binding protein G(s) subunit alpha [K04632]
- Cftr (107144405): cystic fibrosis transmembrane conductance regulator isoform X1 [K05031; EC 5.6.1.6]
- Slco1b3 (107152711): solute carrier organic anion transporter family member 1B3 isoform X1 [K05043]
- Sct (107157096): secretin [K05263]
- Abcb1 (107156324): ATP-dependent translocase ABCB1 [K05658; EC 7.6.2.2]
- Abcb4 (107156325): phosphatidylcholine translocator ABCB4 isoform X1 [K05659; EC 7.6.2.2]
- Abcb11 (107136903): bile salt export pump isoform X1 [K05664]
- Abcc2 (107149790): ATP-binding cassette sub-family C member 2 [K05666]
- Abcc3 (107150443): ATP-binding cassette sub-family C member 3 [K05667]
- Abcc4 (107140944): ATP-binding cassette sub-family C member 4 isoform X1 [K05673]
- 107141129: broad substrate specificity ATP-binding cassette transporter ABCG2-like [K05681]
- 107141130: broad substrate specificity ATP-binding cassette transporter ABCG2-like isoform X1 [K05681]
- 107141131: broad substrate specificity ATP-binding cassette transporter ABCG2-like [K05681]
- 107141305: LOW QUALITY PROTEIN: broad substrate specificity ATP-binding cassette transporter ABCG2-like [K05681]
- 107141306: LOW QUALITY PROTEIN: broad substrate specificity ATP-binding cassette transporter ABCG2-like [K05681]
- 107141309: broad substrate specificity ATP-binding cassette transporter ABCG2-like isoform X1 [K05681]
- 107141310: broad substrate specificity ATP-binding cassette transporter ABCG2-like [K05681]
- 107153636: broad substrate specificity ATP-binding cassette transporter ABCG2-like [K05681]
- 107153637: LOW QUALITY PROTEIN: broad substrate specificity ATP-binding cassette transporter ABCG2-like [K05681]
- 107153638: broad substrate specificity ATP-binding cassette transporter ABCG2-like [K05681]
- 107160720: LOW QUALITY PROTEIN: broad substrate specificity ATP-binding cassette transporter ABCG2-like [K05681]
- 107160721: broad substrate specificity ATP-binding cassette transporter ABCG2-like [K05681]
- 107160722: broad substrate specificity ATP-binding cassette transporter ABCG2-like [K05681]
- 107160723: LOW QUALITY PROTEIN: broad substrate specificity ATP-binding cassette transporter ABCG2-like [K05681]
- 125611317: broad substrate specificity ATP-binding cassette transporter ABCG2-like isoform X1 [K05681]
- 125614530: broad substrate specificity ATP-binding cassette transporter ABCG2-like [K05681]
- Abcg5 (107137322): ATP-binding cassette sub-family G member 5 [K05683]
- Abcg8 (107137321): ATP-binding cassette sub-family G member 8 isoform X1 [K05684]
- Slc9a1 (107142074): sodium/hydrogen exchanger 1 isoform X1 [K05742]
- Slc2a1 (107141876): solute carrier family 2, facilitated glucose transporter member 1 [K07299]
- Adcy1 (107146235): adenylate cyclase type 1 [K08041; EC 4.6.1.1]
- Adcy2 (107146314): adenylate cyclase type 2 [K08042; EC 4.6.1.1]
- Adcy3 (107137043): adenylate cyclase type 3 isoform X1 [K08043; EC 4.6.1.1]
- Adcy4 (107147463): adenylate cyclase type 4 isoform X1 [K08044; EC 4.6.1.1]
- Adcy5 (107143106): adenylate cyclase type 5 [K08045; EC 4.6.1.1]
- Adcy6 (107148587): adenylate cyclase type 6 isoform X2 [K08046; EC 4.6.1.1]
- Adcy7 (107144878): adenylate cyclase type 7 isoform X1 [K08047; EC 4.6.1.1]
- Adcy8 (107143016): adenylate cyclase type 8 isoform X1 [K08048; EC 4.6.1.1]
- Adcy9 (107146665): adenylate cyclase type 9 [K08049; EC 4.6.1.1]
- 107153111: solute carrier family 22 member 1-like isoform X1 [K08198]
- Slc22a7 (107143937): solute carrier family 22 member 7 isoform X3 [K08204]
- Slc22a8 (107135432): solute carrier family 22 member 8 isoform X1 [K08205]
- Rxra (107159163): retinoic acid receptor RXR-alpha isoform X1 [K08524]
- Nr1h4 (107139978): farnesoid X receptor [K08537]
- Nr0b2 (107142080): nuclear receptor subfamily 0 group B member 2 [K08563]
- Slc27a5 (107158986): bile acyl-CoA synthetase isoform X1 [K08748; EC 6.2.1.7]
- Aqp1 (107146152): aquaporin-1 [K09864]
- Aqp4 (107139565): aquaporin-4 isoform X1 [K09866]
- Aqp8 (107147161): aquaporin-8 isoform X3 [K09869]
- Aqp9 (107138066): aquaporin-9 isoform X1 [K09877]
- 107151302: sulfotransferase 2A1-like isoform X1 [K11822; EC 2.8.2.14]
- 107151305: sulfotransferase 2A1-like [K11822; EC 2.8.2.14]
- 107151307: sulfotransferase 2A1-like [K11822; EC 2.8.2.14]
- 107151308: sulfotransferase 2A1-like [K11822; EC 2.8.2.14]
- 107151585: sulfotransferase 2A1-like [K11822; EC 2.8.2.14]
- 107151666: sulfotransferase 2A1-like [K11822; EC 2.8.2.14]
- Slc9a3 (107146353): sodium/hydrogen exchanger 3 isoform X3 [K12040]
- Ldlr (107145197): low-density lipoprotein receptor isoform X2 [K12473]
- Slc4a4 (107158793): electrogenic sodium bicarbonate cotransporter 1 isoform X1 [K13575]
- Slc4a2 (107148933): anion exchange protein 2 [K13855]
- Slc4a5 (107154213): electrogenic sodium bicarbonate cotransporter 4 isoform X1 [K13857]
- Scarb1 (107156374): scavenger receptor class B member 1 [K13885]
- 107154529: sodium/glucose cotransporter 1-like [K14158]
- 107158499: sodium/glucose cotransporter 1 isoform X1 [K14158]
- 107158503: sodium/glucose cotransporter 1-like [K14158]
- Slc10a1 (107146475): sodium/bile acid cotransporter [K14341]
- Slc10a2 (107140742): ileal sodium/bile acid cotransporter [K14342]
- Nceh1 (107149478): neutral cholesterol ester hydrolase 1 [K14349; EC 3.1.1.-]
- Slc51a (107143206): organic solute transporter subunit alpha [K14360]

This pathway is Bile secretion - Marmota marmota marmota (Alpine marmot).
KEGG pathway mmma04976
Class: Organismal Systems > Digestive system
